UMP biosynthesis via salvage pathway in Rubripirellula lacrimiformis

Class: Pyrimidine metabolism. Proteins placed by automatic annotation (unreviewed entries).

Sub-pathway: UMP from uracil
Step 1 of 1: uracil phosphoribosyltransferase (EC 2.4.2.9). Genes: upp (K227x_46270, A0A517NGK8)
  UMP + diphosphate = 5-phospho-alpha-D-ribose 1-diphosphate + uracil [RHEA:13017]
